A KEGG organism pathway
Organism: Herbaspirillum frisingense (Prokaryotes > Bacteria > Betaproteobacteria > Herbaspirillum)
The steps and any description are KEGG's general ones. This genome's genes are matched to them by orthology.

Genes:
rocF (G5S34_00330): arginase [K01476; EC 3.5.3.1]
petA (G5S34_21935): ubiquinol-cytochrome c reductase iron-sulfur subunit [K00411; EC 7.1.1.8]

This pathway is Efferocytosis - Herbaspirillum frisingense.
KEGG pathway hfr04148
Class: Cellular Processes > Transport and catabolism
